Organism: Hallella multisaccharivorax DSM 17128. Proteins placed by automatic annotation (unreviewed entries).

Member: lipid IVA 3-deoxy-D-manno-octulosonic acid transferase (EC 2.4.99.12). Genes: Premu_0150 (F8N8Z4)
  lipid IVA (E. coli) + CMP-3-deoxy-beta-D-manno-octulosonate = alpha-Kdo-(2->6)-lipid IVA (E. coli) + CMP + H(+) [RHEA:28066]

Pathway: LPS core biosynthesis (bacterial outer membrane biogenesis) in Hallella multisaccharivorax DSM 17128.
